A KEGG organism pathway
Organism: Chromobacterium violaceum (Prokaryotes > Bacteria > Betaproteobacteria > Chromobacterium)
The steps and any description are KEGG's general ones. This genome's genes are matched to them by orthology.

Reaction sequence 1
Step 1: L-Glutamate => L-Glutamyl-tRNA(Glu). tRNA(Glu) + L-Glutamate + ATP <=> L-Glutamyl-tRNA(Glu) + Diphosphate + AMP (R05578, EC 6.1.1.17). Catalysed by glutamyl-tRNA synthetase: gltX (CV_1937).
Step 2: L-Glutamyl-tRNA(Glu) => (S)-4-Amino-5-oxopentanoate. L-Glutamyl-tRNA(Glu) + NADPH + H+ <=> (S)-4-Amino-5-oxopentanoate + tRNA(Glu) + NADP+ (R04109, EC 1.2.1.70). Catalysed by glutamyl-tRNA reductase: hemA (CV_0079).
Step 3: (S)-4-Amino-5-oxopentanoate => 5-Aminolevulinate. 5-Aminolevulinate <=> (S)-4-Amino-5-oxopentanoate (R02272, EC 5.4.3.8). Catalysed by glutamate-1-semialdehyde 2,1-aminomutase: hemL (CV_0067), CV_2819.
Step 4: 5-Aminolevulinate => Porphobilinogen. 2 5-Aminolevulinate <=> Porphobilinogen + 2 H2O (R00036, EC 4.2.1.24). Catalysed by porphobilinogen synthase: hemB (CV_1648).
Step 5: Porphobilinogen => Hydroxymethylbilane. 4 Porphobilinogen + H2O <=> Hydroxymethylbilane + 4 Ammonia (R00084, EC 2.5.1.61). Catalysed by hydroxymethylbilane synthase: hemC (CV_0054).
Step 6: Hydroxymethylbilane => Uroporphyrinogen III. Hydroxymethylbilane <=> Uroporphyrinogen III + H2O (R03165, EC 4.2.1.75). Catalysed by uroporphyrinogen-III synthase: hemD (CV_0052).
Step 7: Uroporphyrinogen III => Coproporphyrinogen III. Uroporphyrinogen III <=> Coproporphyrinogen III + 4 CO2 (R03197, EC 4.1.1.37). Catalysed by uroporphyrinogen decarboxylase: hemE (CV_1122).
Step 8: Coproporphyrinogen III => Protoporphyrinogen IX. Coproporphyrinogen III + Oxygen <=> Protoporphyrinogen IX + 2 CO2 + 2 H2O (R03220, EC 1.3.3.3). Catalysed by coproporphyrinogen III oxidase: hemF (CV_0757). Alternatively: Coproporphyrinogen III + 2 S-Adenosyl-L-methionine <=> Protoporphyrinogen IX + 2 CO2 + 2 L-Methionine + 2 5'-Deoxyadenosine (R06895, EC 1.3.98.3). Catalysed by oxygen-independent coproporphyrinogen III oxidase: hemN (CV_3648).
Step 9: Protoporphyrinogen IX => Protoporphyrin. Protoporphyrinogen IX + 3 Oxygen <=> Protoporphyrin + 3 Hydrogen peroxide (R03222, EC 1.3.3.4). Catalysed by protoporphyrinogen/coproporphyrinogen III oxidase: hemG (CV_1653). Alternatively: Protoporphyrinogen IX + 3 Acceptor <=> Protoporphyrin + 3 Reduced acceptor (R12605, EC 1.3.99.-). Catalysed by protoporphyrinogen IX oxidase: CV_0155.
Step 10: Protoporphyrin => Heme. Protoporphyrin + Fe2+ <=> Heme + 2 H+ (R00310, EC 4.98.1.1). Catalysed by protoporphyrin/coproporphyrin ferrochelatase: hemH (CV_2480).

Reaction sequence 2
Step 1: Cob(II)yrinate a,c diamide => Adenosyl cobyrinate a,c diamide. 2 ATP + 2 Cob(II)yrinate a,c diamide + [Reduced NADPH---hemoprotein reductase] <=> 2 Triphosphate + 2 Adenosyl cobyrinate a,c diamide + [Oxidized NADPH---hemoprotein reductase] (R12184, EC 2.5.1.17). Catalysed by cob(I)alamin adenosyltransferase: CV_2911; cob(I)alamin adenosyltransferase: btuR (CV_1557).
Step 2: Adenosyl cobyrinate a,c diamide => Adenosyl cobyrinate hexaamide. Adenosyl cobyrinate a,c diamide + 4 L-Glutamine + 4 ATP + 4 H2O <=> Adenosyl cobyrinate hexaamide + 4 L-Glutamate + 4 Orthophosphate + 4 ADP (R05225, EC 6.3.5.10). Catalysed by adenosylcobyric acid synthase: cobQ (CV_1576).
Step 3: Adenosyl cobyrinate hexaamide => Adenosyl cobinamide. ATP + Adenosyl cobyrinate hexaamide + (R)-1-Aminopropan-2-ol <=> ADP + Orthophosphate + Adenosyl cobinamide (R07302, EC 6.3.1.10). Catalysed by cobalamin biosynthesis protein CobC: cobC (CV_1574); adenosylcobinamide-phosphate synthase: CV_1002, cobD (CV_1575).
Step 4: Adenosyl cobinamide => Adenosyl cobinamide phosphate. Adenosyl cobinamide + ATP <=> Adenosyl cobinamide phosphate + ADP (R05221, EC 2.7.1.156). Catalysed by adenosylcobinamide kinase / adenosylcobinamide-phosphate guanylyltransferase: cobU (CV_0495). Alternatively: Adenosyl cobinamide + GTP <=> Adenosyl cobinamide phosphate + GDP (R06558, EC 2.7.1.156). Catalysed by adenosylcobinamide kinase / adenosylcobinamide-phosphate guanylyltransferase: cobU.
Alternative to steps 3-4: Adenosyl cobyrinate hexaamide => Adenosyl cobinamide phosphate. Adenosyl cobyrinate hexaamide + D-1-Aminopropan-2-ol O-phosphate + ATP <=> Adenosyl cobinamide phosphate + ADP + Orthophosphate (R06529, EC 6.3.1.10). Catalysed by cobalamin biosynthesis protein CobC: cobC; adenosylcobinamide-phosphate synthase: CV_1002, cobD.
Step 5: Adenosyl cobinamide phosphate => Adenosine-GDP-cobinamide. Adenosyl cobinamide phosphate + GTP <=> Adenosine-GDP-cobinamide + Diphosphate (R05222, EC 2.7.7.62). Catalysed by adenosylcobinamide kinase / adenosylcobinamide-phosphate guanylyltransferase: cobU.
Step 6: New starting compound: Dimethylbenzimidazole => N1-(5-Phospho-alpha-D-ribosyl)-5,6-dimethylbenzimidazole. Nicotinate D-ribonucleotide + Dimethylbenzimidazole <=> Nicotinate + N1-(5-Phospho-alpha-D-ribosyl)-5,6-dimethylbenzimidazole + H+ (R04148, EC 2.4.2.21). Catalysed by nicotinate-nucleotide--dimethylbenzimidazole phosphoribosyltransferase: cobT (CV_0493).
Step 7: N1-(5-Phospho-alpha-D-ribosyl)-5,6-dimethylbenzimidazole => alpha-Ribazole. N1-(5-Phospho-alpha-D-ribosyl)-5,6-dimethylbenzimidazole + H2O <=> alpha-Ribazole + Orthophosphate (R04594, EC 3.1.3.73). Catalysed by alpha-ribazole phosphatase: gpmA (CV_0492).
Step 8: Adenosine-GDP-cobinamide + alpha-Ribazole => Cobamide coenzyme. Cobamide coenzyme + GMP <=> Adenosine-GDP-cobinamide + alpha-Ribazole (R05223, EC 2.7.8.26). Catalysed by adenosylcobinamide-GDP ribazoletransferase: cobS (CV_0491).

Reaction sequence 3
Step 1: L-Glutamyl-tRNA(Glu) => (S)-4-Amino-5-oxopentanoate. Reaction R04109 (hemA), as in step 2 of reaction sequence 1.
Step 2: (S)-4-Amino-5-oxopentanoate => 5-Aminolevulinate. Reaction R02272 (hemL, CV_2819), as in step 3 of reaction sequence 1.
Step 3: 5-Aminolevulinate => Porphobilinogen. Reaction R00036 (hemB), as in step 4 of reaction sequence 1.
Step 4: Porphobilinogen => Hydroxymethylbilane. Reaction R00084 (hemC), as in step 5 of reaction sequence 1.
Step 5: Hydroxymethylbilane => Uroporphyrinogen III. Reaction R03165 (hemD), as in step 6 of reaction sequence 1.
Step 6: Uroporphyrinogen III => Precorrin 2. 2 S-Adenosyl-L-methionine + Uroporphyrinogen III <=> 2 S-Adenosyl-L-homocysteine + Precorrin 2 (R03194, EC 2.1.1.107). Catalysed by uroporphyrin-III C-methyltransferase / precorrin-2 dehydrogenase / sirohydrochlorin ferrochelatase: cobA2 (CV_0813); uroporphyrin-III C-methyltransferase: cobA1 (CV_1569); uroporphyrin-III C-methyltransferase: hemX (CV_0051).
Step 7: Precorrin 2 => Sirohydrochlorin. Precorrin 2 + NAD+ <=> Sirohydrochlorin + NADH + H+ (R03947, EC 1.3.1.76). Catalysed by uroporphyrin-III C-methyltransferase / precorrin-2 dehydrogenase / sirohydrochlorin ferrochelatase: cobA2.
Step 8: Sirohydrochlorin => Siroheme. Siroheme + 2 H+ <=> Fe2+ + Sirohydrochlorin (R02864, EC 4.99.1.4). Catalysed by uroporphyrin-III C-methyltransferase / precorrin-2 dehydrogenase / sirohydrochlorin ferrochelatase: cobA2.

Reaction sequence 4 (genes listed for only part of it)
Step 1: Uroporphyrinogen III => Precorrin 2. Reaction R03194 (cobA2, cobA1, hemX), as in step 6 of reaction sequence 3.
Step 2: Precorrin 2 => Sirohydrochlorin. Reaction R03947 (cobA2), as in step 7 of reaction sequence 3.
Step 3: Sirohydrochlorin => Cobalt-sirohydrochlorin. Reaction R05807. No gene is listed for this step.
Step 4: Cobalt-sirohydrochlorin => Cobalt-factor III. Cobalt-sirohydrochlorin + S-Adenosyl-L-methionine <=> Cobalt-factor III + S-Adenosyl-L-homocysteine (R05808, EC 2.1.1.151). Catalysed by precorrin-2/cobalt-factor-2 C20-methyltransferase: cbiL (CV_1565).
Step 5: Cobalt-factor III => Cobalt-precorrin 4. Reaction R11580. No gene is listed for this step.
Step 6: Cobalt-precorrin 4 => Cobalt-precorrin 5A. Cobalt-precorrin 4 + S-Adenosyl-L-methionine <=> Cobalt-precorrin 5A + S-Adenosyl-L-homocysteine (R05810, EC 2.1.1.271). Catalysed by precorrin-4/cobalt-precorrin-4 C11-methyltransferase: cbiF (CV_1564).
Step 7: Cobalt-precorrin 5A => Cobalt-precorrin 5B. Cobalt-precorrin 5A + H2O <=> Cobalt-precorrin 5B + Acetaldehyde (R07772, EC 3.7.1.12). Catalysed by cobalt-precorrin 5A hydrolase: cbiG (CV_1563).
Step 8: Cobalt-precorrin 5B => Cobalt-precorrin 6. Cobalt-precorrin 5B + S-Adenosyl-L-methionine <=> Cobalt-precorrin 6 + S-Adenosyl-L-homocysteine (R07773, EC 2.1.1.195). Catalysed by cobalt-precorrin-5B (C1)-methyltransferase: cbiD (CV_1566).
Step 9: Cobalt-precorrin 6 => Cobalt-dihydro-precorrin 6. Reaction R05812. No gene is listed for this step.
Step 10: Cobalt-dihydro-precorrin 6 => Cobalt-precorrin 7. Reaction R07774. No gene is listed for this step.
Step 11: Cobalt-precorrin 7 => Cobalt-precorrin 8. Cobalt-precorrin 7 + S-Adenosyl-L-methionine <=> Cobalt-precorrin 8 + S-Adenosyl-L-homocysteine (R07775, EC 2.1.1.289). Catalysed by cobalt-precorrin-7 (C5)-methyltransferase: cobL (CV_1568).
Step 12: Cobalt-precorrin 8 <=> Cobyrinate (R05814, EC 5.4.99.60). Catalysed by precorrin-8X/cobalt-precorrin-8 methylmutase: cbiC (CV_1567).
Step 13: Cobyrinate => Cob(II)yrinate a,c diamide. Cobyrinate + 2 L-Glutamine + 2 ATP + 2 H2O <=> Cob(II)yrinate a,c diamide + 2 L-Glutamate + 2 ADP + 2 Orthophosphate (R05815, EC 6.3.5.11). Catalysed by cobyrinic acid a,c-diamide synthase: cobB (CV_1556).

Reaction sequence 5 (genes listed for only part of it)
Step 1: L-Glutamyl-tRNA(Glu) => (S)-4-Amino-5-oxopentanoate. Reaction R04109 (hemA), as in step 2 of reaction sequence 1.
Step 2: (S)-4-Amino-5-oxopentanoate => 5-Aminolevulinate. Reaction R02272 (hemL, CV_2819), as in step 3 of reaction sequence 1.
Step 3: 5-Aminolevulinate => Porphobilinogen. Reaction R00036 (hemB), as in step 4 of reaction sequence 1.
Step 4: Porphobilinogen => Hydroxymethylbilane. Reaction R00084 (hemC), as in step 5 of reaction sequence 1.
Step 5: Hydroxymethylbilane => Uroporphyrinogen III. Reaction R03165 (hemD), as in step 6 of reaction sequence 1.
Step 6: Uroporphyrinogen III => Coproporphyrinogen III. Reaction R03197 (hemE), as in step 7 of reaction sequence 1.
Step 7: Coproporphyrinogen III => Coproporphyrin III. Coproporphyrinogen III + 3 Oxygen <=> Coproporphyrin III + 3 Hydrogen peroxide (R04178, EC 1.3.3.15). Catalysed by protoporphyrinogen/coproporphyrinogen III oxidase: hemG.
Step 8: Coproporphyrin III => Fe-coproporphyrin III. Fe-coproporphyrin III + 2 H+ <=> Coproporphyrin III + Fe2+ (R11329, EC 4.99.1.9). Catalysed by protoporphyrin/coproporphyrin ferrochelatase: hemH.
Step 9: Fe-coproporphyrin III => Heme. Reaction R11522. No gene is listed for this step.

Further reactions
Precorrin 2 => Precorrin 3A. S-Adenosyl-L-methionine + Precorrin 2 <=> S-Adenosyl-L-homocysteine + Precorrin 3A + H+ (R03948, EC 2.1.1.130). Catalysed by precorrin-2/cobalt-factor-2 C20-methyltransferase: cbiL.
Precorrin 4 => Precorrin 5. S-Adenosyl-L-methionine + Precorrin 4 <=> S-Adenosyl-L-homocysteine + Precorrin 5 (R05181, EC 2.1.1.133). Catalysed by precorrin-4/cobalt-precorrin-4 C11-methyltransferase: cbiF.
Precorrin 8X <=> Hydrogenobyrinate (R05177, EC 5.4.99.61). Catalysed by precorrin-8X/cobalt-precorrin-8 methylmutase: cbiC.
Hydrogenobyrinate => Hydrogenobyrinate a,c diamide. Hydrogenobyrinate + 2 L-Glutamine + 2 ATP + 2 H2O <=> Hydrogenobyrinate a,c diamide + 2 Orthophosphate + 2 L-Glutamate + 2 ADP (R05224, EC 6.3.5.9). Catalysed by cobyrinic acid a,c-diamide synthase: cobB.
Hydrogenobyrinate a,c diamide => Cob(II)yrinate a,c diamide. Hydrogenobyrinate a,c diamide + Cobalt ion + ATP + H2O <=> Cob(II)yrinate a,c diamide + Orthophosphate + ADP + H+ (R05227, EC 6.6.1.2). Catalysed by cobaltochelatase CobN: cobN (CV_1571).
Glycine => 5-Aminolevulinate. Succinyl-CoA + Glycine <=> 5-Aminolevulinate + CoA + CO2 (R00830, EC 2.3.1.37). Catalysed by 5-aminolevulinate synthase: CV_0803.
Cob(I)yrinate a,c diamide => Adenosyl cobyrinate a,c diamide. Cob(I)yrinate a,c diamide + ATP <=> Adenosyl cobyrinate a,c diamide + Triphosphate (R05220, EC 2.5.1.17). Catalysed by cob(I)alamin adenosyltransferase: CV_2911; cob(I)alamin adenosyltransferase: btuR.
Uroporphyrinogen I => Coproporphyrinogen I. Uroporphyrinogen I <=> Coproporphyrinogen I + 4 CO2 (R04972, EC 4.1.1.37). Catalysed by uroporphyrinogen decarboxylase: hemE.
Protoporphyrin => Magnesium protoporphyrin. ATP + Protoporphyrin + Magnesium cation + H2O <=> ADP + Orthophosphate + Magnesium protoporphyrin + 2 H+ (R03877, EC 6.6.1.1). Catalysed by magnesium chelatase subunit D: CV_1570.
Fe2+ => Fe3+. Oxygen + 4 Fe2+ + 4 H+ <=> 4 Fe3+ + 2 H2O (R00078, EC 1.16.3.1). Catalysed by bacterioferritin: bfr (CV_3399), CV_3552.
Heme => Heme O. Heme + H2O + trans,trans-Farnesyl diphosphate <=> Heme O + Diphosphate (R07411, EC 2.5.1.141). Catalysed by heme o synthase: ctaB (CV_0607), cyoE (CV_3992).
Heme O => Heme A. Heme O + H2O + 2 Acceptor <=> Heme A + 2 Reduced acceptor (R07412, EC 1.17.99.9). Catalysed by heme a synthase: ctaA (CV_0606).
Heme => Biliverdin-IX-delta + Fe2+. Heme + 3 Reduced acceptor + 3 Oxygen <=> Biliverdin-IX-delta + CO + Fe2+ + 3 Acceptor + 3 H2O (R11816, EC 1.14.99.58). Catalysed by heme oxygenase (biliverdin-IX-beta and delta-forming): CV_1964.
Heme => Biliverdin-IX-beta + Fe2+. Heme + 3 Reduced acceptor + 3 Oxygen <=> Biliverdin-IX-beta + CO + Fe2+ + 3 Acceptor + 3 H2O (R11817, EC 1.14.99.58). Catalysed by heme oxygenase (biliverdin-IX-beta and delta-forming): CV_1964.
Cob(I)alamin => Cobamide coenzyme. ATP + Cob(I)alamin <=> Triphosphate + Cobamide coenzyme (R01492, EC 2.5.1.17). Catalysed by cob(I)alamin adenosyltransferase: CV_2911; cob(I)alamin adenosyltransferase: btuR.
Cobinamide => Adenosyl cobinamide. ATP + Cobinamide <=> Triphosphate + Adenosyl cobinamide (R07268, EC 2.5.1.17). Catalysed by cob(I)alamin adenosyltransferase: CV_2911; cob(I)alamin adenosyltransferase: btuR.

Compounds on the reference map, across all species
L-Glutamate; Heme; Glycine; L-Threonine; Cobamide coenzyme; 5-Aminolevulinate; Bilirubin; Biliverdin; Cytochrome c; Cob(II)alamin; Siroheme; Cob(I)alamin; Porphobilinogen; Aquacob(III)alamin; Hydroxymethylbilane; Uroporphyrinogen III; Protoporphyrinogen IX; Hemoglobin; Chlorophyllide; Protoporphyrin; Precorrin 2; Uroporphyrin III; 4,5-Dioxopentanoate; Cyanocobalamin; Protochlorophyllide; L-Glutamyl-tRNA(Glu); Transferrin[Fe(II)]2; Dimethylbenzimidazole; Transferrin[Fe(III)]2; (R)-1-Aminopropan-2-ol; Coproporphyrinogen III; Aminoimidazole ribotide; Magnesium protoporphyrin; (S)-4-Amino-5-oxopentanoate; D-1-Aminopropan-2-ol O-phosphate; Magnesium protoporphyrin monomethyl ester; N1-(5-Phospho-alpha-D-ribosyl)-5,6-dimethylbenzimidazole; Chlorophyll a; Chlorophyll b; Uroporphyrinogen I; Uroporphyrin I; Coproporphyrinogen I; Coproporphyrin I; Coproporphyrin III; Precorrin 3A; Cobyrinate; Cobinamide; alpha-Ribazole; Coenzyme F430; Sirohydrochlorin; Apoferritin; Apotransferrin; Oxyhemoglobin; Myoglobin; Cytochrome a; Catalase; Peroxidase; (3Z)-Phycocyanobilin; Bilirubin beta-diglucuronide; L-Urobilinogen; I-Urobilinogen; D-Urobilinogen; L-Urobilin; Urobilin; D-Urobilin; Pheophytin a; Bacteriopheophytin; (3Z)-Phycoerythrobilin; (3Z)-Phytochromobilin; Precorrin 6Y; Precorrin 6X; Hydrogenobyrinate; Precorrin 3B; Precorrin 4; Precorrin 8X; Precorrin 5; Hydrogenobyrinate a,c diamide; Cob(II)yrinate a,c diamide; Cob(I)yrinate a,c diamide; Adenosyl cobyrinate a,c diamide; Adenosyl cobyrinate hexaamide; Adenosyl cobinamide; Adenosyl cobinamide phosphate; Adenosine-GDP-cobinamide; Bacteriochlorophyll a; Bacteriochlorophyll b; Cobalt-sirohydrochlorin; Cobalt-precorrin 4; Cobalt-precorrin 6; Cobalt-dihydro-precorrin 6; Cobalt-precorrin 8; 15,16-Dihydrobiliverdin; 13(1)-Hydroxy-magnesium-protoporphyrin IX 13-monomethyl ester; 13(1)-Oxo-magnesium-protoporphyrin IX 13-monomethyl ester; Divinylprotochlorophyllide; Divinyl chlorophyllide a; Divinylchlorophyll a; Zn-Bacteriochlorophyll a; L-Threonine O-3-phosphate; Fe2+; Fe3+; Heme A; Heme O; Cobalt-precorrin 5A; Cobalt-precorrin 5B; Cobalt-precorrin 7; 7(1)-Hydroxychlorophyllide a; Chlorophyllide b; Cobalt-factor III; Pheophorbide a; Red chlorophyll catabolite; Pyropheophorbide a; Primary fluorescent chlorophyll catabolite; 7(1)-Hydroxychlorophyll a; 3-Vinylbacteriochlorophyllide a; 3-Hydroxyethylbacteriochlorophyllide a; 3-Hydroxyethylchlorophyllide a; Bacteriochlorophyllide a; Bacteriochlorophyllide b; 8-Ethyl-12-methyl-3-vinylbacteriochlorophyllide d; Bacteriochlorophyllide d; Bacteriochlorophyllide c; Bacteriochlorophyll d; Bacteriochlorophyll c; Ferritin; 5-Oxo-delta-bilirubin; Geranylgeranyl bacteriochlorophyllide a; Fe-coproporphyrin III; 8,12-Diethyl-3-vinylbacteriochlorophyllide d; 12-Ethyl-8-propyl-3-vinylbacteriochlorophyllide d; 12-Ethyl-8-isobutyl-3-vinylbacteriochlorophyllide d; 8-Ethyl-12-methylbacteriochlorophyllide d; 8,12-Diethylbacteriochlorophyllide d; 12-Ethyl-8-propylbacteriochlorophyllide d; 12-Ethyl-8-isobutylbacteriochlorophyllide d; Geranylgeranyl bacteriochlorophyllide b; Nickel-sirohydrochlorin; Nickel-sirohydrochlorin a,c-diamide; 15,17(3)-Seco-F430-17(3)-acid; Bacteriochlorophyllide e; Biliverdin-IX-delta; Biliverdin-IX-beta; 5-Hydroxybenzimidazole; 12,18-Didecarboxysiroheme; Dihydro-heme d1; Heme d1; 5-Methoxybenzimidazole; 5-Methoxy-6-methylbenzimidazole

The pathway described above: Porphyrin metabolism - Chromobacterium violaceum
KEGG pathway cvi00860
Class: Metabolism > Metabolism of cofactors and vitamins

Porphyrins are a group of chemical compounds with the backbone ring structure consisting of four linked pyrrole units. Metal complexes of porphyrins, as well as those of corrinoids with the one-carbon shorter ring structure, play important biological roles. They include iron-containing heme, magnesium-containing chlorophyll, nickel-containing coenzyme F430 and cobalt-containing cobamide (such as vitamin B12 coenzyme) as shown in this map.

Modules complete in this genome
Heme biosynthesis, plants and bacteria, glutamate => heme (M00121)
Cobalamin biosynthesis, cobyrinate a,c-diamide => cobalamin (M00122)
Heme biosynthesis, animals and fungi, glycine => heme (M00868)
Siroheme biosynthesis, glutamyl-tRNA => siroheme (M00846)

Related pathways
Purine metabolism; Alanine, aspartate and glutamate metabolism; Glycine, serine and threonine metabolism; Riboflavin metabolism
